Organism: Natrinema salifodinae. Proteins placed by automatic annotation (unreviewed entries).

Sub-pathway: L-seryl-tRNA(Sec) from L-serine and tRNA(Sec)
Step 1 of 1: serine--tRNA ligase (EC 6.1.1.11). Genes: serS (SAMN05216285_3281, A0A1I0Q9S8)
  tRNA(Ser) + L-serine + ATP = L-seryl-tRNA(Ser) + AMP + diphosphate + H(+) [RHEA:12292]
  tRNA(Sec) + L-serine + ATP = L-seryl-tRNA(Sec) + AMP + diphosphate + H(+) [RHEA:42580]

Pathway: selenocysteinyl-tRNA(Sec) biosynthesis (aminoacyl-trna biosynthesis) in Natrinema salifodinae.
